Organism: Halarcobacter mediterraneus. Proteins placed by automatic annotation (unreviewed entries).

Member: phosphatidylglycerol--prolipoprotein diacylglyceryl transferase (EC 2.5.1.145). Genes: lgt (CP965_02515, A0A4Q1AX64)
  L-cysteinyl-[prolipoprotein] + a 1,2-diacyl-sn-glycero-3-phospho-(1'-sn-glycerol) = an S-1,2-diacyl-sn-glyceryl-L-cysteinyl-[prolipoprotein] + sn-glycerol 1-phosphate + H(+) [RHEA:56712]

Pathway: lipoprotein biosynthesis (diacylglyceryl transfer) (protein modification) in Halarcobacter mediterraneus.
